Aeromonas_bestiarum_S25_bc25_testmultiplegenomes (TheMEMOLab/SalmonMicrobialGenomeAtlas_SMGA): Purine metabolism
Organism: Aeromonas bestiarum
78 reactions and 61 genes.
The model file names no subsystems; reactions are grouped by the subsystem or pathway that their identifiers have in BiGG, VMH, KEGG or MetaCyc, so a group may be only a fragment of its pathway.

- ATP + H2O => 2 H+ + Diphosphate + AMP in the cytosol. ATP diphosphohydrolase diphosphate forming (EC 3.6.1.8), encoded by Aeromonas_bestiarum_S25_bc25__testmultiplegenomes.RAST.CDS.980 or Aeromonas_bestiarum_S25_bc25__testmultiplegenomes.RAST.CDS.2880.
- ATP => H+ + Diphosphate + CAMP in the cytosol. ATP diphosphate lyase cyclizing 3 5 cyclic AMP forming (EC 4.6.1.1), encoded by Aeromonas_bestiarum_S25_bc25__testmultiplegenomes.RAST.CDS.4460 or Aeromonas_bestiarum_S25_bc25__testmultiplegenomes.RAST.CDS.2448.
- H2O + CAMP <=> H+ + AMP in the cytosol. adenosine 3 5 phosphate 5 nucleotidohydrolase (EC 3.1.4.17, 3.1.4.53), encoded by Aeromonas_bestiarum_S25_bc25__testmultiplegenomes.RAST.CDS.4292.
- H2O + P1,P4-Bis(5'-adenosyl) tetraphosphate => 2 ADP in the cytosol. P1 P4 bis5 adenosyl tetraphosphate nucleotidebisphosphohydrolase (EC 3.6.1.41), encoded by Aeromonas_bestiarum_S25_bc25__testmultiplegenomes.RAST.CDS.1100.
- ATP + H+ + AMP <=> 2 ADP in the cytosol. ATP AMP phosphotransferase (EC 2.7.4.3), encoded by Aeromonas_bestiarum_S25_bc25__testmultiplegenomes.RAST.CDS.2672.
- ATP + CO2 + Ammonium <=> 2 H+ + ADP + Carbamoyl phosphate in the cytosol. ATP carbamate phosphotransferase (EC 2.7.2.2), encoded by Aeromonas_bestiarum_S25_bc25__testmultiplegenomes.RAST.CDS.368.
- H2O + AMP => Phosphate + Adenosine in the cytosol. Adenosine 5 monophosphate phosphohydrolase (EC 3.1.3.5), encoded by Aeromonas_bestiarum_S25_bc25__testmultiplegenomes.RAST.CDS.2941 or Aeromonas_bestiarum_S25_bc25__testmultiplegenomes.RAST.CDS.716 or Aeromonas_bestiarum_S25_bc25__testmultiplegenomes.RAST.CDS.987 or (Aeromonas_bestiarum_S25_bc25__testmultiplegenomes.RAST.CDS.2196 or Aeromonas_bestiarum_S25_bc25__testmultiplegenomes.RAST.CDS.1349 or Aeromonas_bestiarum_S25_bc25__testmultiplegenomes.RAST.CDS.3853).
- H2O + H+ + Adenosine => Ammonium + Inosine in the cytosol. Adenosine aminohydrolase (EC 3.5.4.4), encoded by Aeromonas_bestiarum_S25_bc25__testmultiplegenomes.RAST.CDS.4664 or Aeromonas_bestiarum_S25_bc25__testmultiplegenomes.RAST.CDS.2940.
- ATP + Inosine => H+ + ADP + IMP in the cytosol. ATP inosine 5 phosphotransferase (EC 2.7.1.73), encoded by Aeromonas_bestiarum_S25_bc25__testmultiplegenomes.RAST.CDS.2669.
- H2O + IMP => Phosphate + Inosine in the cytosol. Inosine 5 monophosphate phosphohydrolase (EC 3.1.3.5, 3.1.3.99), encoded by Aeromonas_bestiarum_S25_bc25__testmultiplegenomes.RAST.CDS.987 or (Aeromonas_bestiarum_S25_bc25__testmultiplegenomes.RAST.CDS.1349 or Aeromonas_bestiarum_S25_bc25__testmultiplegenomes.RAST.CDS.3853 or Aeromonas_bestiarum_S25_bc25__testmultiplegenomes.RAST.CDS.2196) or (Aeromonas_bestiarum_S25_bc25__testmultiplegenomes.RAST.CDS.184 or Aeromonas_bestiarum_S25_bc25__testmultiplegenomes.RAST.CDS.3196 or Aeromonas_bestiarum_S25_bc25__testmultiplegenomes.RAST.CDS.987).
- H2O + Inosine <=> D-Ribose + Hypoxanthine in the cytosol. Inosine ribohydrolase (EC 3.2.2.1, 3.2.2.2, 3.2.2.8), encoded by Aeromonas_bestiarum_S25_bc25__testmultiplegenomes.RAST.CDS.3312.
- 5-Phospho-alpha-D-ribose 1-diphosphate + Hypoxanthine => H+ + Diphosphate + IMP in the cytosol. IMP diphosphate phospho D ribosyltransferase (EC 2.4.2.8), encoded by Aeromonas_bestiarum_S25_bc25__testmultiplegenomes.RAST.CDS.4072.
- H2O + IMP <=> 5-Formamido-1-(5-phospho-D-ribosyl)imidazole-4-carboxamide in the cytosol. IMP 1 2 hydrolase decyclizing (EC 2.1.2.3, 3.5.4.10), encoded by Aeromonas_bestiarum_S25_bc25__testmultiplegenomes.RAST.CDS.1000.
- 10-Formyltetrahydrofolate + 5-Amino-1-(5-Phospho-D-ribosyl)imidazole-4-carboxamide <=> 5,6,7,8-Tetrahydrofolate + 5-Formamido-1-(5-phospho-D-ribosyl)imidazole-4-carboxamide in the cytosol. 10 Formyltetrahydrofolate 5 phosphoribosyl 5 amino 4 imidazolecarboxamide formyltransferase (EC 2.1.2.3), encoded by Aeromonas_bestiarum_S25_bc25__testmultiplegenomes.RAST.CDS.1000.
- 10-Formyltetrahydrofolate + N1-(5-Phospho-D-ribosyl)glycinamide <=> H+ + 5,6,7,8-Tetrahydrofolate + N2-Formyl-N1-(5-phospho-D-ribosyl)glycinamide in the cytosol. 10 Formyltetrahydrofolate 5 phosphoribosylglycinamide formyltransferase (EC 2.1.2.2), encoded by Aeromonas_bestiarum_S25_bc25__testmultiplegenomes.RAST.CDS.3188.
- ATP + H2O + L-Glutamine + N2-Formyl-N1-(5-phospho-D-ribosyl)glycinamide => H+ + ADP + Phosphate + L-Glutamate + 2-(Formamido)-N1-(5-phospho-D-ribosyl)acetamidine in the cytosol. 5 Phosphoribosylformylglycinamide L glutamine amido ligase ADP forming (EC 6.3.5.3), encoded by Aeromonas_bestiarum_S25_bc25__testmultiplegenomes.RAST.CDS.1917 and Aeromonas_bestiarum_S25_bc25__testmultiplegenomes.RAST.CDS.1917.
- ATP + 2-(Formamido)-N1-(5-phospho-D-ribosyl)acetamidine => H+ + ADP + Phosphate + 5-amino-1-(5-phospho-D-ribosyl)imidazole in the cytosol. 2 Formamido N1 5 phosphoribosylacetamidine cyclo ligase ADP forming (EC 6.3.3.1), encoded by Aeromonas_bestiarum_S25_bc25__testmultiplegenomes.RAST.CDS.3187.
- H2O + NAD+ + IMP <=> H+ + NADH + Xanthosine 5'-phosphate in the cytosol. IMP NAD plus oxidoreductase (EC 1.1.1.205), encoded by Aeromonas_bestiarum_S25_bc25__testmultiplegenomes.RAST.CDS.2795.
- ATP + H2O + L-Glutamine + Xanthosine 5'-phosphate => 3 H+ + Diphosphate + AMP + L-Glutamate + GMP in the cytosol. Xanthosine 5 phosphate L glutamine amido ligase AMP forming (EC 6.3.5.2), encoded by Aeromonas_bestiarum_S25_bc25__testmultiplegenomes.RAST.CDS.2794 or Aeromonas_bestiarum_S25_bc25__testmultiplegenomes.RAST.CDS.2794.
- ATP + H+ + GMP <=> ADP + GDP in the cytosol. ATP GMP phosphotransferase (EC 2.7.4.8), encoded by Aeromonas_bestiarum_S25_bc25__testmultiplegenomes.RAST.CDS.82.
- 2 H+ + NADPH + GMP => Ammonium + NADP+ + IMP in the cytosol. inosine 5 phosphate NADP plus oxidoreductase aminating (EC 1.6.6.8, 1.7.1.7), encoded by Aeromonas_bestiarum_S25_bc25__testmultiplegenomes.RAST.CDS.1252.
- GTP + L-Aspartate + IMP => 2 H+ + Phosphate + GDP + N6-(1,2-Dicarboxyethyl)-AMP in the cytosol. IMP L aspartate ligase GDP forming (EC 6.3.4.4), encoded by Aeromonas_bestiarum_S25_bc25__testmultiplegenomes.RAST.CDS.3547.
- N6-(1,2-Dicarboxyethyl)-AMP <=> AMP + Fumarate in the cytosol. N6 1 2 dicarboxyethylAMP AMP lyase fumarate forming (EC 4.3.2.2), encoded by Aeromonas_bestiarum_S25_bc25__testmultiplegenomes.RAST.CDS.3408 or Aeromonas_bestiarum_S25_bc25__testmultiplegenomes.RAST.CDS.3408.
- (S)-2-[5-Amino-1-(5-phospho-D-ribosyl)imidazole-4-carboxamido]succinate <=> H+ + Fumarate + 5-Amino-1-(5-Phospho-D-ribosyl)imidazole-4-carboxamide in the cytosol. 1 5 Phosphoribosyl 5 amino 4 N succinocarboxamide imidazole AMP lyase (EC 4.3.2.2), encoded by Aeromonas_bestiarum_S25_bc25__testmultiplegenomes.RAST.CDS.3408.
- H+ + Diphosphate + 5-Amino-1-(5-Phospho-D-ribosyl)imidazole-4-carboxamide <=> 5-Phospho-alpha-D-ribose 1-diphosphate + 5a4icamide in the cytosol. 1 5 Phosphoribosyl 5 amino 4 imidazolecarboxamide pyrophosphate phosphoribosyltransferase (EC 2.4.2.7), encoded by Aeromonas_bestiarum_S25_bc25__testmultiplegenomes.RAST.CDS.2389.
- 5-Phospho-alpha-D-ribose 1-diphosphate + Adenine => H+ + Diphosphate + AMP in the cytosol. AMP diphosphate phospho D ribosyltransferase (EC 2.4.2.7, 2.4.2.8), encoded by Aeromonas_bestiarum_S25_bc25__testmultiplegenomes.RAST.CDS.2389.
- H2O + L-Glutamine + 5-Phospho-alpha-D-ribose 1-diphosphate => H+ + Diphosphate + L-Glutamate + 5-Phospho-beta-D-ribosylamine in the cytosol. 5 phosphoribosylamine diphosphate phospho alpha D ribosyltransferase glutamate amidating (EC 2.4.2.14), encoded by Aeromonas_bestiarum_S25_bc25__testmultiplegenomes.RAST.CDS.2268.
- ATP + Glycine + 5-Phospho-beta-D-ribosylamine => H+ + ADP + Phosphate + N1-(5-Phospho-D-ribosyl)glycinamide in the cytosol. 5 Phospho D ribosylamine glycine ligase ADP forming (EC 6.3.4.13), encoded by Aeromonas_bestiarum_S25_bc25__testmultiplegenomes.RAST.CDS.999.
- 5-Phospho-alpha-D-ribose 1-diphosphate + Guanine => H+ + Diphosphate + GMP in the cytosol. GMP diphosphate 5 phospho alpha D ribosyltransferase (EC 2.4.2.22, 2.4.2.7, 2.4.2.8), encoded by Aeromonas_bestiarum_S25_bc25__testmultiplegenomes.RAST.CDS.4072 or Aeromonas_bestiarum_S25_bc25__testmultiplegenomes.RAST.CDS.3966.
- H2O + GMP => Phosphate + Guanosine in the cytosol. Guanosine 5 monophosphate phosphohydrolase (EC 3.1.3.5), encoded by Aeromonas_bestiarum_S25_bc25__testmultiplegenomes.RAST.CDS.987 or (Aeromonas_bestiarum_S25_bc25__testmultiplegenomes.RAST.CDS.1349 or Aeromonas_bestiarum_S25_bc25__testmultiplegenomes.RAST.CDS.3853 or Aeromonas_bestiarum_S25_bc25__testmultiplegenomes.RAST.CDS.2196) or (Aeromonas_bestiarum_S25_bc25__testmultiplegenomes.RAST.CDS.987 or Aeromonas_bestiarum_S25_bc25__testmultiplegenomes.RAST.CDS.3196 or Aeromonas_bestiarum_S25_bc25__testmultiplegenomes.RAST.CDS.184).
- ATP + Guanosine => H+ + ADP + GMP in the cytosol. ATP guanosine 5 phosphotransferase (EC 2.7.1.73), encoded by Aeromonas_bestiarum_S25_bc25__testmultiplegenomes.RAST.CDS.2669.
- H2O + Guanosine <=> D-Ribose + Guanine in the cytosol. Guanosine ribohydrolase (EC 3.2.2.1, 3.2.2.8), encoded by Aeromonas_bestiarum_S25_bc25__testmultiplegenomes.RAST.CDS.3312.
- H2O + H+ + Guanine => Ammonium + Xanthine in the cytosol. Guanine aminohydrolase (EC 3.5.4.3), encoded by Aeromonas_bestiarum_S25_bc25__testmultiplegenomes.RAST.CDS.2356.
- H2O + NAD+ + Hypoxanthine <=> H+ + NADH + Xanthine in the cytosol. hypoxanthine NAD plus oxidoreductase (EC 1.17.1.4), encoded by Aeromonas_bestiarum_S25_bc25__testmultiplegenomes.RAST.CDS.2358 or Aeromonas_bestiarum_S25_bc25__testmultiplegenomes.RAST.CDS.2360 or Aeromonas_bestiarum_S25_bc25__testmultiplegenomes.RAST.CDS.2359.
- H2O + NAD+ + Xanthine => H+ + NADH + Urate in the cytosol. xanthine NAD plus oxidoreductase (EC 1.1.1.204, 1.17.1.4), encoded by Aeromonas_bestiarum_S25_bc25__testmultiplegenomes.RAST.CDS.2359 and Aeromonas_bestiarum_S25_bc25__testmultiplegenomes.RAST.CDS.2358 and Aeromonas_bestiarum_S25_bc25__testmultiplegenomes.RAST.CDS.2360.
- 5-Phospho-alpha-D-ribose 1-diphosphate + Xanthine => H+ + Diphosphate + Xanthosine 5'-phosphate in the cytosol. XMP pyrophosphate phosphoribosyltransferase (EC 2.4.2.22, 2.4.2.8), encoded by Aeromonas_bestiarum_S25_bc25__testmultiplegenomes.RAST.CDS.3966.
- H2O + Xanthosine 5'-phosphate => Phosphate + Xanthosine in the cytosol. Xanthosine 5 phosphate phosphohydrolase (EC 3.1.3.5), encoded by Aeromonas_bestiarum_S25_bc25__testmultiplegenomes.RAST.CDS.987 or (Aeromonas_bestiarum_S25_bc25__testmultiplegenomes.RAST.CDS.2196 or Aeromonas_bestiarum_S25_bc25__testmultiplegenomes.RAST.CDS.3853 or Aeromonas_bestiarum_S25_bc25__testmultiplegenomes.RAST.CDS.1349) or (Aeromonas_bestiarum_S25_bc25__testmultiplegenomes.RAST.CDS.3196 or Aeromonas_bestiarum_S25_bc25__testmultiplegenomes.RAST.CDS.184 or Aeromonas_bestiarum_S25_bc25__testmultiplegenomes.RAST.CDS.987).
- H2O + Xanthosine <=> D-Ribose + Xanthine in the cytosol. Xanthosine ribohydrolase (EC 3.2.2.1, 3.2.2.8), encoded by Aeromonas_bestiarum_S25_bc25__testmultiplegenomes.RAST.CDS.3312.
- Phosphate + Xanthosine <=> Alpha-D-Ribose 1-phosphate + Xanthine in the cytosol. Xanthosine orthophosphate ribosyltransferase (EC 2.4.2.-, 2.4.2.1), encoded by Aeromonas_bestiarum_S25_bc25__testmultiplegenomes.RAST.CDS.1519 or Aeromonas_bestiarum_S25_bc25__testmultiplegenomes.RAST.CDS.4211.
- Phosphate + Adenosine <=> Adenine + Alpha-D-Ribose 1-phosphate in the cytosol. Adenosine phosphate alpha D ribosyltransferase (EC 2.4.2.1), encoded by Aeromonas_bestiarum_S25_bc25__testmultiplegenomes.RAST.CDS.4211 or Aeromonas_bestiarum_S25_bc25__testmultiplegenomes.RAST.CDS.1519.
- Phosphate + Deoxyadenosine <=> Adenine + 2-Deoxy-D-ribose 1-phosphate in the cytosol. Deoxyadenosine orthophosphate ribosyltransferase (EC 2.4.2.1), encoded by Aeromonas_bestiarum_S25_bc25__testmultiplegenomes.RAST.CDS.1519 or Aeromonas_bestiarum_S25_bc25__testmultiplegenomes.RAST.CDS.4211.
- Phosphate + Deoxyguanosine <=> Guanine + 2-Deoxy-D-ribose 1-phosphate in the cytosol. Deoxyguanosine orthophosphate ribosyltransferase (EC 2.4.2.1, 2.4.2.4), encoded by Aeromonas_bestiarum_S25_bc25__testmultiplegenomes.RAST.CDS.1519 or Aeromonas_bestiarum_S25_bc25__testmultiplegenomes.RAST.CDS.4211.
- Phosphate + Deoxyinosine <=> Hypoxanthine + 2-Deoxy-D-ribose 1-phosphate in the cytosol. Deoxyinosine orthophosphate ribosyltransferase (EC 2.4.2.1, 2.4.2.4), encoded by Aeromonas_bestiarum_S25_bc25__testmultiplegenomes.RAST.CDS.4211 or Aeromonas_bestiarum_S25_bc25__testmultiplegenomes.RAST.CDS.1519.
- Phosphate + Inosine <=> Alpha-D-Ribose 1-phosphate + Hypoxanthine in the cytosol. inosine phosphate alpha D ribosyltransferase (EC 2.4.2.1, 2.4.2.15), encoded by Aeromonas_bestiarum_S25_bc25__testmultiplegenomes.RAST.CDS.4211 or Aeromonas_bestiarum_S25_bc25__testmultiplegenomes.RAST.CDS.1519.
- Phosphate + Guanosine <=> Alpha-D-Ribose 1-phosphate + Guanine in the cytosol. guanosine phosphate alpha D ribosyltransferase (EC 2.4.2.1, 2.4.2.15), encoded by Aeromonas_bestiarum_S25_bc25__testmultiplegenomes.RAST.CDS.4211 or Aeromonas_bestiarum_S25_bc25__testmultiplegenomes.RAST.CDS.1519.
- ATP + GDP <=> ADP + GTP in the cytosol. ATP GDP phosphotransferase (EC 2.7.4.6), encoded by Aeromonas_bestiarum_S25_bc25__testmultiplegenomes.RAST.CDS.1905.
- H2O + GTP => H+ + Phosphate + GDP in the cytosol. GTP phosphohydrolase (EC 3.6.1.15, 3.6.1.5, 3.6.5.1), encoded by Aeromonas_bestiarum_S25_bc25__testmultiplegenomes.RAST.CDS.3990.
- H2O + GTP => 2 H+ + Diphosphate + GMP in the cytosol. GTP diphosphohydrolase diphosphate forming (EC 3.6.1.19, 3.6.1.8), encoded by Aeromonas_bestiarum_S25_bc25__testmultiplegenomes.RAST.CDS.980.
- ATP + GTP => 2 H+ + AMP + Guanosine 3'-diphosphate 5'-triphosphate in the cytosol. ATP GTP 3 diphosphotransferase (EC 2.7.6.5), encoded by Aeromonas_bestiarum_S25_bc25__testmultiplegenomes.RAST.CDS.979 or Aeromonas_bestiarum_S25_bc25__testmultiplegenomes.RAST.CDS.84.
- H2O + Guanosine 3'-diphosphate 5'-triphosphate => H+ + Phosphate + Guanosine 3',5'-bis(diphosphate) in the cytosol. guanosine 3 diphosphate 5 triphosphate 5 phosphohydrolase (EC 3.6.1.11, 3.6.1.40), encoded by Aeromonas_bestiarum_S25_bc25__testmultiplegenomes.RAST.CDS.184.
- H2O + Guanosine 3',5'-bis(diphosphate) => Diphosphate + GDP in the cytosol. guanosine 3 5 bisdiphosphate 3 diphosphohydrolase (EC 3.1.7.2), encoded by Aeromonas_bestiarum_S25_bc25__testmultiplegenomes.RAST.CDS.84.
- Pyruvate + GTP => H+ + Phosphoenolpyruvate + GDP in the cytosol. GTP pyruvate 2 O phosphotransferase (EC 2.7.1.40), encoded by Aeromonas_bestiarum_S25_bc25__testmultiplegenomes.RAST.CDS.1474 or Aeromonas_bestiarum_S25_bc25__testmultiplegenomes.RAST.CDS.3496 or Aeromonas_bestiarum_S25_bc25__testmultiplegenomes.RAST.CDS.95.
- Pyruvate + DATP <=> H+ + Phosphoenolpyruvate + DADP in the cytosol. dATP pyruvate 2 O phosphotransferase (EC 2.7.1.40), encoded by Aeromonas_bestiarum_S25_bc25__testmultiplegenomes.RAST.CDS.3496 or Aeromonas_bestiarum_S25_bc25__testmultiplegenomes.RAST.CDS.1474 or Aeromonas_bestiarum_S25_bc25__testmultiplegenomes.RAST.CDS.95.
- ATP + DADP <=> ADP + DATP in the cytosol. ATP dADP phosphotransferase (EC 2.7.4.6), encoded by Aeromonas_bestiarum_S25_bc25__testmultiplegenomes.RAST.CDS.1905.
- ATP + H+ + DAMP <=> ADP + DADP in the cytosol. ATP dAMP phosphotransferase (EC 2.7.4.11, 2.7.4.3), encoded by Aeromonas_bestiarum_S25_bc25__testmultiplegenomes.RAST.CDS.2672.
- Pyruvate + DGTP <=> H+ + Phosphoenolpyruvate + DGDP in the cytosol. dGTP pyruvate 2 O phosphotransferase (EC 2.7.1.40), encoded by Aeromonas_bestiarum_S25_bc25__testmultiplegenomes.RAST.CDS.95 or Aeromonas_bestiarum_S25_bc25__testmultiplegenomes.RAST.CDS.1474 or Aeromonas_bestiarum_S25_bc25__testmultiplegenomes.RAST.CDS.3496.
- ATP + DGDP <=> ADP + DGTP in the cytosol. ATP dGDP phosphotransferase (EC 2.7.4.6), encoded by Aeromonas_bestiarum_S25_bc25__testmultiplegenomes.RAST.CDS.1905.
- H2O + DGTP => 2 H+ + Diphosphate + DGMP in the cytosol. 2 Deoxyguanosine 5 triphosphate diphosphohydrolase (EC 3.6.1.-, 3.6.1.19), encoded by Aeromonas_bestiarum_S25_bc25__testmultiplegenomes.RAST.CDS.980.
- H2O + DGMP => Phosphate + Deoxyguanosine in the cytosol. 2 Deoxyguanosine 5 monophosphate phosphohydrolase (EC 3.1.3.5), encoded by (Aeromonas_bestiarum_S25_bc25__testmultiplegenomes.RAST.CDS.987 or Aeromonas_bestiarum_S25_bc25__testmultiplegenomes.RAST.CDS.184 or Aeromonas_bestiarum_S25_bc25__testmultiplegenomes.RAST.CDS.3196) or Aeromonas_bestiarum_S25_bc25__testmultiplegenomes.RAST.CDS.987 or (Aeromonas_bestiarum_S25_bc25__testmultiplegenomes.RAST.CDS.1349 or Aeromonas_bestiarum_S25_bc25__testmultiplegenomes.RAST.CDS.3853 or Aeromonas_bestiarum_S25_bc25__testmultiplegenomes.RAST.CDS.2196).
- H2O + DGTP <=> Inorganic triphosphate + Deoxyguanosine in the cytosol. dGTP triphosphohydrolase (EC 3.1.5.1), encoded by Aeromonas_bestiarum_S25_bc25__testmultiplegenomes.RAST.CDS.1063.
- ATP + H+ + DGMP <=> ADP + DGDP in the cytosol. ATP dGMP phosphotransferase (EC 2.7.4.12, 2.7.4.8), encoded by Aeromonas_bestiarum_S25_bc25__testmultiplegenomes.RAST.CDS.82.
- ATP + Sulfate <=> Diphosphate + Adenosine 5'-phosphosulfate in the cytosol. ATP sulfate adenylyltransferase (EC 2.7.7.4), encoded by Aeromonas_bestiarum_S25_bc25__testmultiplegenomes.RAST.CDS.4094 or Aeromonas_bestiarum_S25_bc25__testmultiplegenomes.RAST.CDS.4093.
- ATP + Adenosine 5'-phosphosulfate => H+ + ADP + 3'-Phosphoadenylyl sulfate in the cytosol. ATP adenylylsulfate 3 phosphotransferase (EC 2.7.1.25), encoded by Aeromonas_bestiarum_S25_bc25__testmultiplegenomes.RAST.CDS.4092.
- ATP + IDP <=> ADP + ITP in the cytosol. ATP IDP phosphotransferase (EC 2.7.4.6), encoded by Aeromonas_bestiarum_S25_bc25__testmultiplegenomes.RAST.CDS.1905.
- H2O + ITP => 2 H+ + Diphosphate + IMP in the cytosol. Inosine 5 triphosphate pyrophosphohydrolase (EC 3.6.1.-, 3.6.1.19, 3.6.1.8), encoded by Aeromonas_bestiarum_S25_bc25__testmultiplegenomes.RAST.CDS.1004.
- H2O + ADPribose => 2 H+ + AMP + Alpha-D-Ribose 5-phosphate in the cytosol. ADP ribose ribophosphohydrolase (EC 3.6.1.-, 3.6.1.13, 3.6.1.21), encoded by Aeromonas_bestiarum_S25_bc25__testmultiplegenomes.RAST.CDS.4294.
- H2O + DAMP => Phosphate + Deoxyadenosine in the cytosol. 2 Deoxyadenosine 5 monophosphate phosphohydrolase (EC 3.1.3.5), encoded by (Aeromonas_bestiarum_S25_bc25__testmultiplegenomes.RAST.CDS.3853 or Aeromonas_bestiarum_S25_bc25__testmultiplegenomes.RAST.CDS.1349 or Aeromonas_bestiarum_S25_bc25__testmultiplegenomes.RAST.CDS.2196) or Aeromonas_bestiarum_S25_bc25__testmultiplegenomes.RAST.CDS.987 or (Aeromonas_bestiarum_S25_bc25__testmultiplegenomes.RAST.CDS.3196 or Aeromonas_bestiarum_S25_bc25__testmultiplegenomes.RAST.CDS.184 or Aeromonas_bestiarum_S25_bc25__testmultiplegenomes.RAST.CDS.987).
- H2O + H+ + Deoxyadenosine => Ammonium + Deoxyinosine in the cytosol. Deoxyadenosine aminohydrolase (EC 3.5.4.4), encoded by Aeromonas_bestiarum_S25_bc25__testmultiplegenomes.RAST.CDS.2940 or Aeromonas_bestiarum_S25_bc25__testmultiplegenomes.RAST.CDS.4664.
- H2O + XTP => 2 H+ + Diphosphate + Xanthosine 5'-phosphate in the cytosol. XTP pyrophosphohydrolase (EC 3.6.1.-, 3.6.1.19, 3.6.1.66), encoded by Aeromonas_bestiarum_S25_bc25__testmultiplegenomes.RAST.CDS.1004.
- ATP + DIDP; 2'-deoxyinosine-5'-diphosphate(3-) <=> ADP + DITP(4-) in the cytosol. ATP dIDP phosphotransferase (EC 2.7.4.6), encoded by Aeromonas_bestiarum_S25_bc25__testmultiplegenomes.RAST.CDS.1905.
- H2O + DITP(4-) => 2 H+ + Diphosphate + DIMP C10H12N4O7P in the cytosol. 2 Deoxyinosine 5 triphosphate pyrophosphohydrolase (EC 3.6.1.-, 3.6.1.19), encoded by Aeromonas_bestiarum_S25_bc25__testmultiplegenomes.RAST.CDS.1004.
- 5hxudidzcba => CO2 + alltn_R in the cytosol. R06605, encoded by unknown gene.
- 5-phosphoribosyl-5-carboxyaminoimidazole <=> 5-amino-1-(5-phospho-D-ribosyl)imidazole-4-carboxylate in the cytosol. 5 carboxyamino 1 5 phospho D ribosylimidazole carboxymutase (EC 5.4.99.18), encoded by Aeromonas_bestiarum_S25_bc25__testmultiplegenomes.RAST.CDS.4676.
- ATP + L-Aspartate + 5-amino-1-(5-phospho-D-ribosyl)imidazole-4-carboxylate => H+ + ADP + Phosphate + (S)-2-[5-Amino-1-(5-phospho-D-ribosyl)imidazole-4-carboxamido]succinate in the cytosol. 1 5 Phosphoribosyl 5 amino 4 carboxyimidazole L aspartate ligase ADP forming (EC 6.3.2.6), encoded by Aeromonas_bestiarum_S25_bc25__testmultiplegenomes.RAST.CDS.1055.
- ADP + Reduced thioredoxin => H2O + DADP + Oxidized thioredoxin in the cytosol. 2 Deoxyadenosine 5 diphosphate oxidized thioredoxin 2 oxidoreductase (EC 1.17.4.1), encoded by Aeromonas_bestiarum_S25_bc25__testmultiplegenomes.RAST.CDS.2589 or Aeromonas_bestiarum_S25_bc25__testmultiplegenomes.RAST.CDS.2588.
- ATP + Reduced thioredoxin => H2O + DATP + Oxidized thioredoxin in the cytosol. 2 Deoxyadenosine 5 triphosphate oxydized thioredoxin 2 oxidoreductase (EC 1.17.4.2), encoded by Aeromonas_bestiarum_S25_bc25__testmultiplegenomes.RAST.CDS.3600.
- GDP + Reduced thioredoxin => H2O + DGDP + Oxidized thioredoxin in the cytosol. 2 Deoxyguanosine 5 diphosphate oxidized thioredoxin 2 oxidoreductase (EC 1.17.4.1), encoded by (Aeromonas_bestiarum_S25_bc25__testmultiplegenomes.RAST.CDS.186 or Aeromonas_bestiarum_S25_bc25__testmultiplegenomes.RAST.CDS.1814) or Aeromonas_bestiarum_S25_bc25__testmultiplegenomes.RAST.CDS.2589 or Aeromonas_bestiarum_S25_bc25__testmultiplegenomes.RAST.CDS.2588.
- GTP + Reduced thioredoxin => H2O + DGTP + Oxidized thioredoxin in the cytosol. 2 Deoxyguanosine 5 triphosphate oxydized thioredoxin 2 oxidoreductase (EC 1.17.4.2), encoded by Aeromonas_bestiarum_S25_bc25__testmultiplegenomes.RAST.CDS.3600.

Genes: Aeromonas_bestiarum_S25_bc25__testmultiplegenomes.RAST.CDS.980, Aeromonas_bestiarum_S25_bc25__testmultiplegenomes.RAST.CDS.2880, Aeromonas_bestiarum_S25_bc25__testmultiplegenomes.RAST.CDS.4460, Aeromonas_bestiarum_S25_bc25__testmultiplegenomes.RAST.CDS.2448, Aeromonas_bestiarum_S25_bc25__testmultiplegenomes.RAST.CDS.1100, Aeromonas_bestiarum_S25_bc25__testmultiplegenomes.RAST.CDS.2672, Aeromonas_bestiarum_S25_bc25__testmultiplegenomes.RAST.CDS.368, Aeromonas_bestiarum_S25_bc25__testmultiplegenomes.RAST.CDS.2941, Aeromonas_bestiarum_S25_bc25__testmultiplegenomes.RAST.CDS.716, Aeromonas_bestiarum_S25_bc25__testmultiplegenomes.RAST.CDS.987, Aeromonas_bestiarum_S25_bc25__testmultiplegenomes.RAST.CDS.2196, Aeromonas_bestiarum_S25_bc25__testmultiplegenomes.RAST.CDS.1349, Aeromonas_bestiarum_S25_bc25__testmultiplegenomes.RAST.CDS.3853, Aeromonas_bestiarum_S25_bc25__testmultiplegenomes.RAST.CDS.2389, Aeromonas_bestiarum_S25_bc25__testmultiplegenomes.RAST.CDS.4292, Aeromonas_bestiarum_S25_bc25__testmultiplegenomes.RAST.CDS.1905, Aeromonas_bestiarum_S25_bc25__testmultiplegenomes.RAST.CDS.82, Aeromonas_bestiarum_S25_bc25__testmultiplegenomes.RAST.CDS.3990, Aeromonas_bestiarum_S25_bc25__testmultiplegenomes.RAST.CDS.84, Aeromonas_bestiarum_S25_bc25__testmultiplegenomes.RAST.CDS.979, Aeromonas_bestiarum_S25_bc25__testmultiplegenomes.RAST.CDS.1474, Aeromonas_bestiarum_S25_bc25__testmultiplegenomes.RAST.CDS.3496, Aeromonas_bestiarum_S25_bc25__testmultiplegenomes.RAST.CDS.95, Aeromonas_bestiarum_S25_bc25__testmultiplegenomes.RAST.CDS.4092, Aeromonas_bestiarum_S25_bc25__testmultiplegenomes.RAST.CDS.4094, Aeromonas_bestiarum_S25_bc25__testmultiplegenomes.RAST.CDS.4093, Aeromonas_bestiarum_S25_bc25__testmultiplegenomes.RAST.CDS.1004, Aeromonas_bestiarum_S25_bc25__testmultiplegenomes.RAST.CDS.4294, Aeromonas_bestiarum_S25_bc25__testmultiplegenomes.RAST.CDS.2268, Aeromonas_bestiarum_S25_bc25__testmultiplegenomes.RAST.CDS.3408, Aeromonas_bestiarum_S25_bc25__testmultiplegenomes.RAST.CDS.184, Aeromonas_bestiarum_S25_bc25__testmultiplegenomes.RAST.CDS.3196, Aeromonas_bestiarum_S25_bc25__testmultiplegenomes.RAST.CDS.1000, Aeromonas_bestiarum_S25_bc25__testmultiplegenomes.RAST.CDS.2795, Aeromonas_bestiarum_S25_bc25__testmultiplegenomes.RAST.CDS.2669, Aeromonas_bestiarum_S25_bc25__testmultiplegenomes.RAST.CDS.4072, Aeromonas_bestiarum_S25_bc25__testmultiplegenomes.RAST.CDS.1252, Aeromonas_bestiarum_S25_bc25__testmultiplegenomes.RAST.CDS.3547, Aeromonas_bestiarum_S25_bc25__testmultiplegenomes.RAST.CDS.3966, Aeromonas_bestiarum_S25_bc25__testmultiplegenomes.RAST.CDS.2794, Aeromonas_bestiarum_S25_bc25__testmultiplegenomes.RAST.CDS.4664, Aeromonas_bestiarum_S25_bc25__testmultiplegenomes.RAST.CDS.2940, Aeromonas_bestiarum_S25_bc25__testmultiplegenomes.RAST.CDS.4211, Aeromonas_bestiarum_S25_bc25__testmultiplegenomes.RAST.CDS.1519, Aeromonas_bestiarum_S25_bc25__testmultiplegenomes.RAST.CDS.2356, Aeromonas_bestiarum_S25_bc25__testmultiplegenomes.RAST.CDS.3312, Aeromonas_bestiarum_S25_bc25__testmultiplegenomes.RAST.CDS.2358, Aeromonas_bestiarum_S25_bc25__testmultiplegenomes.RAST.CDS.2360, Aeromonas_bestiarum_S25_bc25__testmultiplegenomes.RAST.CDS.2359, Aeromonas_bestiarum_S25_bc25__testmultiplegenomes.RAST.CDS.1063, Aeromonas_bestiarum_S25_bc25__testmultiplegenomes.RAST.CDS.999, Aeromonas_bestiarum_S25_bc25__testmultiplegenomes.RAST.CDS.3187, Aeromonas_bestiarum_S25_bc25__testmultiplegenomes.RAST.CDS.3188, Aeromonas_bestiarum_S25_bc25__testmultiplegenomes.RAST.CDS.1917, Aeromonas_bestiarum_S25_bc25__testmultiplegenomes.RAST.CDS.1055, Aeromonas_bestiarum_S25_bc25__testmultiplegenomes.RAST.CDS.4676, Aeromonas_bestiarum_S25_bc25__testmultiplegenomes.RAST.CDS.2589, Aeromonas_bestiarum_S25_bc25__testmultiplegenomes.RAST.CDS.2588, Aeromonas_bestiarum_S25_bc25__testmultiplegenomes.RAST.CDS.3600, Aeromonas_bestiarum_S25_bc25__testmultiplegenomes.RAST.CDS.186, Aeromonas_bestiarum_S25_bc25__testmultiplegenomes.RAST.CDS.1814